Organism: Lolium perenne

Inferred computationally, by protein orthology, from the curated rice pathway; names of forms and residue numbers follow that pathway's proteins.

Steps, following the curated links (steps without a link are placed after those that make their inputs):

Step 1: Conversion of uracil to dihydrouracil
Reaction: NADPH + Ura => 5,6-Dihydrouracil + NADP+
Compartment: plastid stroma
Catalysed by: LOC127306200, dihydropyrimidine dehydrogenase (NADP+) activity (EC 1.3.1.2)
Where:
  Ura = uracil

Step 2: Conversion of dihydrouracil to ureidopropionate
Reaction: H2O + 5,6-Dihydrouracil => UPROP
Compartment: cytosol
Catalysed by: KYUSg_chr3.37911, dihydropyrimidinase activity (EC 3.5.2.2)
Where:
  UPROP = N-carbamoyl-beta-alaninate
Followed by: step 3

Step 3: Formation of Beta-alanine from ureidopropionate
Reaction: H2O + UPROP => NH3 + CO2 + b-Ala
Compartment: cytosol
Catalysed by: Homologues of Beta-ureidopropionase, beta-ureidopropionase activity (EC 3.5.1.6)
Where:
  b-Ala = beta-alanine zwitterion
  Homologues of Beta-ureidopropionase = any of LOC127314876, LOC127333701

Members (4): KYUSg_chr3.37911, LOC127306200, LOC127314876, LOC127333701

Name of the pathway: Beta-alanine biosynthesis III
Plant Reactome R-LPR-1119297; GO: beta-alanine biosynthetic process (GO:0019483)

Part of: Amino acid biosynthesis